A KEGG organism pathway
Organism: Lacinutrix venerupis (Prokaryotes > Bacteria > Bacteroidota > Lacinutrix)
Genes are placed on KEGG's reference pathway by orthology. The organism may not use every step.

Genes
BWR22_11410: DNA-directed RNA polymerase subunit beta [K03043; EC 2.7.7.6]
BWR22_11405: DNA-directed RNA polymerase subunit beta' [K03046; EC 2.7.7.6]
BWR22_03990: DNA-directed RNA polymerase subunit alpha [K03040; EC 2.7.7.6]

The pathway described above: RNA polymerase - Lacinutrix venerupis
KEGG pathway lvn03020
Class: Genetic Information Processing > Transcription
